Ribosome 30S subunit in Candidatus Moranbacteria bacterium

Genome GCA_016699385.1 (Other_Bacteria); 20 of 21 orthologous groups present.

- RpsA, Ribosomal protein S1 (COG0539): IPJ67_04465 (QQR77361.1, 455 aa)
- RpsB, Ribosomal protein S2 (COG0052): IPJ67_03865 (QQR77251.1, 274 aa)
- RpsC, Ribosomal protein S3 (COG0092): IPJ67_01175 (QQR77743.1, 215 aa)
- RpsD, Ribosomal protein S4 or related protein (COG0522): IPJ67_02425 (QQR77977.1, 209 aa)
- RpsE, Ribosomal protein S5 (COG0098): IPJ67_01230 (QQR77754.1, 185 aa)
- RpsF, Ribosomal protein S6 (COG0360): IPJ67_00360 (QQR77594.1, 162 aa)
- RpsG, Ribosomal protein S7 (COG0049): IPJ67_00530 (QQR77626.1, 155 aa)
- RpsH, Ribosomal protein S8 (COG0096): IPJ67_01215 (QQR77751.1, 135 aa)
- RpsI, Ribosomal protein S9 (COG0103): IPJ67_02405 (QQR78031.1, 133 aa)
- RpsJ, Ribosomal protein S10 (COG0051): IPJ67_01140 (QQR77736.1, 109 aa)
- RpsK, Ribosomal protein S11 (COG0100): IPJ67_02430 (QQR77978.1, 156 aa)
- RpsL, Ribosomal protein S12 (COG0048): IPJ67_00525 (QQR77625.1, 138 aa)
- RpsM, Ribosomal protein S13 (COG0099): IPJ67_02435 (QQR77979.1, 129 aa)
- RpsN, Ribosomal protein S14 (COG0199): IPJ67_01210 (QQR77750.1, 61 aa)
- RpsO, Ribosomal protein S15P/S13E (COG0184): IPJ67_04475 (QQR78041.1, 87 aa)
- RpsP, Ribosomal protein S16 (COG0228): IPJ67_03065 (QQR77113.1, 121 aa)
- RpsQ, Ribosomal protein S17 (COG0186): IPJ67_01190 (QQR77746.1, 91 aa)
- RpsR, Ribosomal protein S18 (COG0238): IPJ67_00370 (QQR77596.1, 69 aa)
- RpsS, Ribosomal protein S19 (COG0185): IPJ67_01165 (QQR77741.1, 112 aa)
- RpsT, Ribosomal protein S20 (COG0268): IPJ67_04950 (QQR77445.1, 90 aa)
Not found in this genome: RpsU (COG0828)
